Organism: Triticum aestivum
Source: MapMan bin assignment (PLAZA 5.0)

Genes assigned to this bin (3):
- LOC123098096 (cell cycle checkpoint protein RAD17)
- LOC123092803 (cell cycle checkpoint protein RAD17)
- LOC123085199 (cell cycle checkpoint protein RAD17)

MapMan bin: DNA damage response > DNA damage sensing and signalling > DNA damage checkpoint activation > 9-1-1 complex recruiting factor (RAD17)
Identifier: 14.1.3.3
Parent bin: DNA damage response > DNA damage sensing and signalling > DNA damage checkpoint activation
